ajugose biosynthesis II (galactinol-independent)

Organism: Fragaria vesca subsp. Vesca
Source: Fvesca_vescaCyc enzyme list, placed on PMN pathways by enzyme name (computationally predicted pathway/genome database)

Identifier: PWY-5343
Synonyms: verbascose biosynthesis II (galactinol-independent); ajugose biosynthesis II (via galactan:galactan galactosyltransferase)
Pathway class: Oligosaccharide Biosynthesis
Evidence in the reference record: computational

Summary (from the reference record of this pathway):
General Information: verbascose and ajugose are two members of the so-called 'raffinose series' of sucrosyl oligosaccharides (also known as raffinose family oligosaccharides, RFOs). Sucrosyl oligosaccharides represent a large portion of primary oligosaccharides in plants (defined as oligosaccharides synthesized by the action of a glycosyl transferase that mediates the transfer of a glycopyranosyl residue to either the glucopyranosyl or fructofuranosyl moiety of sucrose. They are differentiated from secondary oligosaccharides which are generated by the hydrolysis of higher oligosaccharides, polysaccharides or heterosides. For review, see ). Members of the raffinose series occur at least in traces in each plant family; it is one of the most widespread sucrosyl oligosaccharide series in flowering plants and might even be ubiquitous (see for review). This series comprises raffinose, stachyose, verbascose,ajugose (see also ajugose biosynthesis I (galactinol-dependent)) as well as several other compounds with a higher degree of polymerization (DP; the highest is a nonasaccharide; none of these higher-DP oligosaccharides in the series have not yet been named). The sugars of this series consist of α1,6-linked chains of D-galactose attached to the 6-glucosyl position of sucrose. They are synthesized in leaves, roots and tubers. Raffinose and stachyose are the two most commonly found oligosaccharides of this series (see stachyose biosynthesis). However, higher RFOs with DP are also found in certain species such as the frost-hardy Ajuga reptans, in which both short-chain and long-chain RFOs are present and have been speculated to act as antifreeze or antisalt agents [PMID 12232288, 12228647, 12223871, 10758476]. The biosynthesis of higher-DP RFOs appears to occurs via two routes: one is dependent on galactinol, and requires enzymes similar to that of the stachyose biosynthesis pathway, the other does not appear to require galactinol (this pathway). This latter route has been discovered recently [PMID 12232288, 12060258]. Enzymes of the pathway: A single enzyme has been described that can catalyze all the polymerization steps of this pathway. This enzyme, galactan:galactan galactosyltransferase, catalyzes the chain elongation of RFOs by transferring a terminal α-galactosyl residue from one RFO molecule to another instead of using galactinol as galactosyl donor [PMID 12060258, 15034167].

Reactions in order:
1. 2 raffinose => stachyose + sucrose (EC 2.4.1; RXN-8287)
   enzyme: alpha-galactosidase, encoded by FvH4_7g25770, FvH4_4g05940, FvH4_4g25930, FvH4_4g37361, FvH4_6g05560, FvH4_2g12370
2. 2 stachyose => verbascose + raffinose (EC 2.4.1; RXN-8286)
   enzyme: alpha-galactosidase, encoded by FvH4_7g25770, FvH4_4g05940, FvH4_4g25930, FvH4_4g37361, FvH4_6g05560, FvH4_2g12370
3. 2 verbascose => ajugose + stachyose (EC 2.4.1; RXN-8285)
   enzyme: alpha-galactosidase, encoded by FvH4_7g25770, FvH4_4g05940, FvH4_4g25930, FvH4_4g37361, FvH4_6g05560, FvH4_2g12370

Genes (6): FvH4_7g25770, FvH4_4g05940, FvH4_4g25930, FvH4_4g37361, FvH4_6g05560, FvH4_2g12370
